Pathway: Starch and sucrose metabolism - Cupriavidus basilensis
KEGG pathway cbw00500
Organism: Cupriavidus basilensis (Prokaryotes > Bacteria > Betaproteobacteria > Cupriavidus)
Projected from a reference pathway through KEGG orthologs, so not all of it need apply to this organism.
Class: Metabolism > Carbohydrate metabolism

Reactions:
  D-Glucose 1-phosphate => UDP-glucose. UTP + D-Glucose 1-phosphate <=> Diphosphate + UDP-glucose (R00289, EC 2.7.7.9). Catalysed by UTP--glucose-1-phosphate uridylyltransferase: RR42_m3072, RR42_s2890.
  D-Glucose 1-phosphate <=> D-Glucose 6-phosphate (R08639, EC 5.4.2.2). Catalysed by phosphomannomutase / phosphoglucomutase: RR42_m3197.
  D-Glucose 1-phosphate => CDP-glucose. CTP + D-Glucose 1-phosphate <=> Diphosphate + CDP-glucose (R00956, EC 2.7.7.33). Catalysed by glucose-1-phosphate cytidylyltransferase: RR42_s0581.
  D-Glucose => D-Glucose 6-phosphate. ATP + D-Glucose <=> ADP + D-Glucose 6-phosphate (R00299, EC 2.7.1.2). Catalysed by glucokinase: RR42_s3468.
  alpha,alpha-Trehalose => D-Glucose. alpha,alpha-Trehalose + H2O <=> 2 D-Glucose (R00010, EC 3.2.1.28). Catalysed by alpha,alpha-trehalase: RR42_s1551.
  D-Glucose 6-phosphate <=> D-Fructose 6-phosphate (R00771, EC 5.3.1.9). Catalysed by glucose-6-phosphate isomerase: RR42_m0696, RR42_m1820.
  UDP-glucose + D-Glucose 6-phosphate => alpha,alpha'-Trehalose 6-phosphate. UDP-glucose + alpha-D-Glucose 6-phosphate <=> UDP + alpha,alpha'-Trehalose 6-phosphate (R02737, EC 2.4.1.15). Catalysed by trehalose 6-phosphate synthase: RR42_m0479.
  alpha,alpha'-Trehalose 6-phosphate => alpha,alpha-Trehalose. alpha,alpha'-Trehalose 6-phosphate + H2O <=> alpha,alpha-Trehalose + Orthophosphate (R02778, EC 3.1.3.12). Catalysed by trehalose 6-phosphate phosphatase: RR42_m0477.
  Cellobiose => D-Glucose. Cellobiose + H2O <=> 2 D-Glucose (R00306, EC 3.2.1.21). Catalysed by beta-glucosidase: RR42_s1253, RR42_s1956.
  Cellodextrin => Cellobiose + D-Glucose. Cellodextrin + (n-2) H2O <=> (n-2) D-Glucose + Cellobiose (R02887, EC 3.2.1.21). Catalysed by beta-glucosidase: RR42_s1253, RR42_s1956.
  D-Fructose => D-Fructose 6-phosphate. ATP + D-Fructose <=> ADP + D-Fructose 6-phosphate (R00760, EC 2.7.1.4). Catalysed by fructokinase: RR42_m0697.
  UDP-glucose => Cellulose. UDP-glucose + Cellulose <=> UDP + Cellulose (R02889, EC 2.4.1.12). Catalysed by cellulose synthase (UDP-forming): RR42_s3456.
  beta-D-Glucoside => D-Glucose. beta-D-Glucoside + H2O <=> D-Glucose + ROH (R03527, EC 3.2.1.21). Catalysed by beta-glucosidase: RR42_s1253, RR42_s1956.
